Regulon: MYB43 targets
Species: Arabidopsis thaliana
Database: PlantRegMap
Transcription factor gene: AT5G16600
Family: MYB
Product: myb domain protein 43
Method: promoter motif matches that lie in conserved elements or pass the FunTFBS conservation filter

Targets with a functional binding site (FunTFBS) (48):
SHM1 iPGAM1 AT3G04780 YLS5 MTHFR1 HSP93-III AT1G01890 AT1G04200 AT3G46110 AT3G54250 AT3G06962 AT1G68360 AT5G19090 WRKY56 ADK1 AT1G76110 AT3G13820 FLA9 AT1G17200 AT4G10940 AT3G48180 APK SHP1 AT1G12460 AT3G48880
FBA8 AT5G06930 AT1G22410 AT4G39235 AT1G24600 RLP41 EMB3119 TPR3 AT5G60720 DJ1F CYP83A1 AT4G39530 AT3G48450 CCR1 AT5G26600 cICDH PDE320 AT4G39230 AT2G45300 VRN1 AT2G42150 SOS4 AT1G20950

Targets with a motif in a conserved element (212):
4CL1, 4CL2, 4CL3, ABCG16, ACO1, ACS, ADT4, ADT5, ALDH3I1, AT1G04360, AT1G04670, AT1G08440, AT1G08710, AT1G12000, AT1G14170, AT1G16350, AT1G16858, AT1G16860, AT1G17744, AT1G20760, AT1G25510, AT1G26200, AT1G28680, AT1G28815, AT1G29880,
AT1G30320, AT1G48860, AT1G52330, AT1G63295, AT1G66810, AT1G67460, AT1G67470, AT1G69526, AT1G71691, AT1G76550, AT1G80360, AT2G01913, AT2G03260, AT2G04400, AT2G07718, AT2G18890, AT2G22880, AT2G23370, AT2G25169, AT2G29600, AT2G30540, AT2G32110, AT2G39110, AT2G40435, AT2G43630,
AT2G43760, AT2G43800, AT2G45860, AT2G45870, AT2G46550, AT3G01810, AT3G02910, AT3G03150, AT3G03160, AT3G03550, AT3G05050, AT3G06390, AT3G08630, AT3G11490, AT3G11640, AT3G15680, AT3G17410, AT3G20390, AT3G20898, AT3G23145, AT3G26960, AT3G43910, AT3G48410, AT3G49601, AT3G53100,
AT3G56230, AT3G59300, AT3G61947, AT3G61950, AT4G01870, AT4G05091, AT4G10030, AT4G19645, AT4G22190, AT4G22560, AT4G30370, AT4G36808, AT4G36988, AT4G38080, AT4G39925, AT4G39970, AT5G05985, AT5G06790, AT5G08250, AT5G12300, AT5G16380, AT5G16660, AT5G16730, AT5G17010, AT5G19390,
AT5G19875, AT5G24760, AT5G26730, AT5G41670, AT5G43570, AT5G46810, AT5G50560, AT5G50660, AT5G51812, AT5G53451, AT5G53570, AT5G53710, AT5G58570, AT5G63300, AT5G64816, AT5G65660, AT5G66120, AT5G66580, ATKDSA2, ATMG00590, ATN1, atp9, ATRAD17, BCAT-1, BHLH101,
BOU, C4H, CAD5, CB5-B, CB5-E, CCoAOMT1, CINV1, CLF, CP12-3, CPN60A, CSLC5, CUE1, cycp3;1, CYP77B1, CYP98A3, CYSC1, DML2, DPA4, EMB1144, ENO1, ERD9, ESK1, FLA11, FTSZ1-1, GCL2,
GH9C3, GLDP1, GLN1;4, GNL2, GPAT6, HB-3, HCT, HDG2, HSF4, HTA11, IMS1, IQD13, KAT5, KCS10, LAC1, LAC11, MAT3, MC2, MEE32, MIRO3, MYB84, NAC071, NAC096, nad4, NPY4,
NTRC, OASB, PAL1, PAL4, PAP22, PELPK1, PELPK2, PID, PIP2;5, PNC1, pPLAIIIbeta, PRA1.A2, PRA1.G2, PSK2, QC, RAD52-2, RALFL32, RGL2, RHD2, rpl22, RWA4, SHA1, SK1, SK2, sks9,
SLAH1, SOS5, SRS2, SVL1, TRA2, TSB2, UBC19, UNE18, WOX8, WRKY24, WRKY45, XTR6
